Pathway: Carbapenem biosynthesis - Oenococcus sp. UCMA 16435
KEGG pathway oen00332
Organism: Oenococcus sp. UCMA 16435 (Prokaryotes > Bacteria > Bacilli > Oenococcus)
The steps and any description are KEGG's general ones. This genome's genes are matched to them by orthology.
Class: Metabolism > Biosynthesis of other secondary metabolites

[Reactions]
  L-Glutamate => L-Glutamyl 5-phosphate. ATP + L-Glutamate <=> ADP + L-Glutamyl 5-phosphate (R00239, EC 2.7.2.11). Catalysed by glutamate 5-kinase: proB (DSM07_01155).
  L-Glutamyl 5-phosphate => L-Glutamate 5-semialdehyde. L-Glutamate 5-semialdehyde + Orthophosphate + NADP+ <=> L-Glutamyl 5-phosphate + NADPH + H+ (R03313, EC 1.2.1.41). Catalysed by glutamate-5-semialdehyde dehydrogenase: DSM07_01150.
